Organism: Zea mays
Source: MapMan bin assignment (PLAZA 5.0)

Genes assigned to this bin (2):
- LOC100284266 (uncharacterized LOC100284266)
- LOC100194261 (eukaryotic initiation factor 5C CG2922-PF)

MapMan bin: Protein biosynthesis > translation initiation > Pre-Initiation Complex (PIC) module > eIF2 Met-tRNA binding factor activity > eIF2-regulatory factor (eIF5C)
Identifier: 17.4.1.2.4
Parent bin: Protein biosynthesis > translation initiation > Pre-Initiation Complex (PIC) module > eIF2 Met-tRNA binding factor activity
